Respiration in Mageeibacillus indolicus 0009 5
Subsystem of AGORA2 Mageeibacillus indolicus 0009 5, a genome-scale metabolic model of Mageeibacillus indolicus 0009 5, version 2.01. It holds 5 reactions and 6 genes.
Reactions are grouped by the subsystem they have in other AGORA2 strains.

reaction | equation | compartment | EC | gene rule | PMID
arsenate reductase | arsenate + 2 Reduced glutathione => arsenite + Oxidized glutathione + H2O | cytoplasm | 1.20.4.1 | HMPREF1632_RS00740 | -
ATP synthase (four protons for one ATP) | ADP [cytoplasm] + 4 H+ [extracellular] + phosphate [cytoplasm] => ATP [cytoplasm] + H2O [cytoplasm] + 3 H+ [cytoplasm] | several | 3.6.3.14 | HMPREF1632_RS03725 and HMPREF1632_RS03735 and HMPREF1632_RS03740 and HMPREF1632_RS03730 | -
cytochrome oxidase bd (ubiquinol-8: 2 protons) | 2 H+ [cytoplasm] + 0.5 O2 [cytoplasm] + Ubiquinol-8 [cytoplasm] => H2O [cytoplasm] + 2 H+ [extracellular] + Ubiquinone-8 [cytoplasm] | several | 1.10.3.14 | HMPREF1632_RS00390 | -
Fe2 NAD oxidoreductase | 2 Fe2+ + H+ + NAD+ <=> 2 Fe3+ + NADH | cytoplasm | - | - | -
D-glyceraldehyde-3-phosphate:ferredoxin oxidoreductase, irreversible | Oxidized ferredoxin + Glyceraldehyde 3-phosphate + H2O => 3-Phospho-D-glycerate + Reduced ferredoxin + H+ | cytoplasm | - | - | -

Genes: HMPREF1632_RS00740, HMPREF1632_RS03725, HMPREF1632_RS03735, HMPREF1632_RS03740, HMPREF1632_RS03730, HMPREF1632_RS00390